# Nucleotide excision repair - Virgibacillus halodenitrificans
KEGG pathway vhl03420
Organism: Virgibacillus halodenitrificans (Prokaryotes > Bacteria > Bacilli > Virgibacillus)
Derived from the reference map by orthology, which does not show that the pathway is active here.
Class: Genetic Information Processing > Replication and repair

Genes:
- BME96_00370: transcription-repair coupling factor [K03723; EC 5.6.2.4]
- BME96_13360: excinuclease ABC subunit A [K03701]
- BME96_13365: excinuclease ABC subunit B [K03702]
- BME96_07845: excinuclease ABC subunit C [K03703]
- BME96_02830: ATP-dependent DNA helicase PcrA [K03657; EC 5.6.2.4]
- BME96_07645: DNA polymerase I [K02335; EC 2.7.7.7]
- ligA (BME96_02835): DNA ligase (NAD(+)) LigA [K01972; EC 6.5.1.2]
- BME96_15735: ATP-dependent helicase [K10844; EC 5.6.2.3]
